A KEGG organism pathway
Organism: Silene latifolia (white campion) (Eukaryotes > Plants > Eudicots > Pink family)
Projected from a reference pathway through KEGG orthologs, so not all of it need apply to this organism.
Only part of this genome's gene assignments is listed here.

[Reactions]
Paragloboside => IV4Gala-nLc4-Cer. UDP-D-galactose + Paragloboside <=> UDP + IV4Gala-nLc4-Cer (R11375, EC 2.4.1.228). Catalysed by lactosylceramide 4-alpha-galactosyltransferase: 141590691.

Name of this pathway: Glycosphingolipid biosynthesis - lacto and neolacto series - Silene latifolia (white campion)
KEGG pathway slaf00601
Class: Metabolism > Glycan biosynthesis and metabolism
